Alginate biosynthesis in Schaalia georgiae F0490

Class: Glycan biosynthesis. Proteins placed by automatic annotation (unreviewed entries).

Other members. Genes: HMPREF1317_1147 (J0MSS9)
